# Photosynthesis > photophosphorylation > photosystem II > photosynthetic acclimation > non-photochemical quenching (NPQ) > qH-type antenna quenching > NPQ-regulatory protein (SOQ1)

Organism: Cardamine hirsuta
Source: MapMan bin assignment (PLAZA 5.0)

Genes assigned to this bin (1):
- CARHR055040

Identifier: 1.1.1.5.3.2.2
Parent bin: Photosynthesis > photophosphorylation > photosystem II > photosynthetic acclimation > non-photochemical quenching (NPQ) > qH-type antenna quenching
